nxph1
Organism: Xenopus tropicalis

Receptors in cell-cell communication lists:
1. nrxn1: listed by ConnectomeDB2025; inferred from the human pair; PMID 31566781, 8699246, 9856994
2. nrxn2: listed by ConnectomeDB2025; inferred from the human pair; PMID 31566781, 9856994
3. nrxn3: listed by ConnectomeDB2025; inferred from the human pair; PMID 31566781, 9856994